# Pseudomonas juntendi L4046hy

Carbohydrate-active enzymes of this genome, by CAZy family (locus or protein name [GenBank protein]).
Taxonomy ID: 2666183
Lineage: cellular organisms; Bacteria; Pseudomonadati; Pseudomonadota; Gammaproteobacteria; Pseudomonadales; Pseudomonadaceae; Pseudomonas
Glycoside Hydrolases (GH) in 32 proteins; GlycosylTransferases (GT) in 45 proteins; Polysaccharide Lyases (PL) in 2 proteins; Carbohydrate Esterases (CE) in 2 proteins; Auxiliary Activitys (AA) in 1 proteins; Carbohydrate-Binding Modules (CBM) in 8 proteins

GH3
  V9385_21005 (BglX) [WWY20079.1]
  V9385_17875 (NagZ) [WWY23549.1]
GH13
  V9385_16840 [WWY19324.1]
  V9385_16870 [WWY19330.1]
  V9385_13345 (TreS) [WWY18666.1]
  V9385_16865 (TreS) [WWY19329.1]
GH15
  V9385_09350 [WWY22783.1]
GH16
  V9385_06680 [WWY22282.1]
GH17
  V9385_06405 [WWY22229.1]
GH17+GT2
  V9385_05600 [WWY22078.1]
GH23
  V9385_17940 [WWY19527.1]
  V9385_05220 (MltF) [WWY22003.1]
  V9385_16200 [WWY19205.1]
GH23+CBM50+CBM50
  V9385_16780 [WWY19312.1]
GH50
  V9385_20425 [WWY19966.1]
GH73
  V9385_08175 (FlgJ) [WWY22559.1]
GH77
  V9385_16835 (MalQ) [WWY19323.1]
GH102
  V9385_23955 [WWY20626.1]
GH103
  V9385_23115 [WWY20466.1]
  V9385_23150 (MltB) [WWY20472.1]
GH104
  V9385_15390 [WWY19053.1]
  V9385_14830 [WWY18951.1]
GH148
  V9385_12080 [WWY23294.1]
GH186
  V9385_24245 [WWY20681.1]
GHnc
  V9385_19250 [WWY19757.1]
  V9385_17290 [WWY19408.1]
  V9385_26730 [WWY23640.1]
  V9385_18710 (MltG) [WWY19666.1]
  V9385_23145 [WWY20471.1]
GT2
  V9385_24240 (MdoH) [WWY20680.1]
  V9385_06715 [WWY23488.1]
  V9385_09110 [WWY22736.1]
  V9385_12135 [WWY23305.1]
  V9385_00245 [WWY21086.1]
  V9385_06710 [WWY22288.1]
  V9385_06615 [WWY22269.1]
  V9385_12110 [WWY23300.1]
  V9385_06590 [WWY22265.1]
  V9385_12120 [WWY23302.1]
  V9385_06650 [WWY22276.1]
  V9385_21785 [WWY20222.1]
  V9385_06800 [WWY22303.1]
  V9385_12385 [WWY23351.1]
GT2+GT2
  V9385_06690 [WWY22284.1]
GT2+GT4
  V9385_06660 [WWY22278.1]
GT4
  V9385_12130 [WWY23304.1]
  V9385_21175 [WWY23570.1]
  V9385_01915 [WWY21390.1]
  V9385_04070 [WWY21783.1]
  V9385_06645 (fragment) [WWY22275.1]
  V9385_23820 [WWY20600.1]
  V9385_17975 [WWY19534.1]
GT5
  V9385_16825 (GlgA) [WWY19321.1]
GT9
  V9385_01910 (WaaC) [WWY21389.1]
  V9385_01905 (WaaF) [WWY21388.1]
GT19
  V9385_05730 (LpxB) [WWY22103.1]
GT26
  V9385_12140 [WWY23306.1]
GT28
  V9385_21510 (MurG) [WWY20174.1]
GT30
  V9385_23755 (WaaA) [WWY20587.1]
GT35
  V9385_24325 [WWY20696.1]
GT51
  V9385_03085 (PbpC) [WWY21607.1]
  V9385_24710 (MtgA) [WWY20767.1]
  V9385_22445 (MrcB) [WWY20344.1]
  V9385_24600 [WWY20745.1]
GT104
  V9385_19650 (EarP) [WWY19829.1]
GT119
  V9385_21515 (FtsW) [WWY23571.1]
  V9385_23155 (RodA) [WWY23587.1]
GT121
  V9385_06795 [WWY22302.1]
GTnc
  V9385_08395 [WWY22602.1]
  V9385_23800 [WWY20596.1]
  V9385_08400 [WWY22603.1]
  V9385_23805 [WWY20597.1]
PL5
  V9385_21815 [WWY20228.1]
PL7
  V9385_10750 [WWY23044.1]
CE4
  V9385_08605 (PuuE) [WWY22640.1]
CE11
  V9385_21480 (LpxC) [WWY20168.1]
AA10+CBM73
  V9385_24545 (GbpA) [WWY20735.1]
CBM48+GH13
  V9385_16850 (GlgX) [WWY19326.1]
  V9385_16830 (TreZ) [WWY19322.1]
  V9385_16860 (GlgB) [WWY19328.1]
CBM50
  V9385_05810 [WWY22118.1]
  V9385_23620 [WWY20560.1]
  V9385_01430 (LysM) [WWY21304.1]